Fatty acid degradation - Rhizobium sullae
KEGG pathway rsul00071
Organism: Rhizobium sullae (Prokaryotes > Bacteria > Alphaproteobacteria > Rhizobium)
Derived from the reference map by orthology, which does not show that the pathway is active here.
Class: Metabolism > Lipid metabolism

## beta-Oxidation (module M00087, partly present)
(1) Palmitoyl-CoA => trans-Hexadec-2-enoyl-CoA. Palmitoyl-CoA + FAD <=> trans-Hexadec-2-enoyl-CoA + FADH2 (R01279, EC 1.3.8.7). Catalysed by acyl-CoA dehydrogenase: N2599_17200, N2599_21005.
(2) trans-Hexadec-2-enoyl-CoA <=> (S)-3-Hydroxyhexadecanoyl-CoA. (S)-3-Hydroxyhexadecanoyl-CoA <=> trans-Hexadec-2-enoyl-CoA + H2O (R04738, EC 4.2.1.17). Catalysed by enoyl-CoA hydratase: N2599_20545; 3-hydroxyacyl-CoA dehydrogenase / enoyl-CoA hydratase / 3-hydroxybutyryl-CoA epimerase: N2599_00965.
(3) (S)-3-Hydroxyhexadecanoyl-CoA <=> 3-Oxopalmitoyl-CoA. (S)-3-Hydroxyhexadecanoyl-CoA + NAD+ <=> 3-Oxopalmitoyl-CoA + NADH + H+ (R04737, EC 1.1.1.35). Catalysed by 3-hydroxyacyl-CoA dehydrogenase / enoyl-CoA hydratase / 3-hydroxybutyryl-CoA epimerase: N2599_00965.
(4) 3-Oxopalmitoyl-CoA <=> Tetradecanoyl-CoA + Acetyl-CoA. Reaction R03991. No gene is listed for this step.
(5) Tetradecanoyl-CoA => trans-Tetradec-2-enoyl-CoA. Tetradecanoyl-CoA + FAD <=> trans-Tetradec-2-enoyl-CoA + FADH2 (R03990, EC 1.3.8.7). Catalysed by acyl-CoA dehydrogenase: N2599_17200, N2599_21005.
(6) trans-Tetradec-2-enoyl-CoA <=> (S)-3-Hydroxytetradecanoyl-CoA. (S)-3-Hydroxytetradecanoyl-CoA <=> trans-Tetradec-2-enoyl-CoA + H2O (R04740, EC 4.2.1.17). Catalysed by enoyl-CoA hydratase: N2599_20545; 3-hydroxyacyl-CoA dehydrogenase / enoyl-CoA hydratase / 3-hydroxybutyryl-CoA epimerase: N2599_00965.
(7) (S)-3-Hydroxytetradecanoyl-CoA <=> 3-Oxotetradecanoyl-CoA. (S)-3-Hydroxytetradecanoyl-CoA + NAD+ <=> 3-Oxotetradecanoyl-CoA + NADH (R04739, EC 1.1.1.35). Catalysed by 3-hydroxyacyl-CoA dehydrogenase / enoyl-CoA hydratase / 3-hydroxybutyryl-CoA epimerase: N2599_00965.
(8) 3-Oxotetradecanoyl-CoA <=> Lauroyl-CoA + Acetyl-CoA. Reaction R03858. No gene is listed for this step.
(9) Lauroyl-CoA => 2-trans-Dodecenoyl-CoA. Lauroyl-CoA + FAD <=> 2-trans-Dodecenoyl-CoA + FADH2 (R03857, EC 1.3.8.7). Catalysed by acyl-CoA dehydrogenase: N2599_17200, N2599_21005.
(10) 2-trans-Dodecenoyl-CoA <=> (S)-3-Hydroxydodecanoyl-CoA. (S)-3-Hydroxydodecanoyl-CoA <=> 2-trans-Dodecenoyl-CoA + H2O (R04170, EC 4.2.1.17). Catalysed by enoyl-CoA hydratase: N2599_20545; 3-hydroxyacyl-CoA dehydrogenase / enoyl-CoA hydratase / 3-hydroxybutyryl-CoA epimerase: N2599_00965.
(11) (S)-3-Hydroxydodecanoyl-CoA <=> 3-Oxododecanoyl-CoA. (S)-3-Hydroxydodecanoyl-CoA + NAD+ <=> 3-Oxododecanoyl-CoA + NADH + H+ (R04741, EC 1.1.1.35). Catalysed by 3-hydroxyacyl-CoA dehydrogenase / enoyl-CoA hydratase / 3-hydroxybutyryl-CoA epimerase: N2599_00965.
(12) 3-Oxododecanoyl-CoA <=> Decanoyl-CoA + Acetyl-CoA. Reaction R04742. No gene is listed for this step.
(13) Decanoyl-CoA => trans-Dec-2-enoyl-CoA. Decanoyl-CoA + FAD <=> trans-Dec-2-enoyl-CoA + FADH2 (R04754, EC 1.3.8.7). Catalysed by acyl-CoA dehydrogenase: N2599_17200, N2599_21005.
(14) trans-Dec-2-enoyl-CoA <=> (S)-Hydroxydecanoyl-CoA. (S)-Hydroxydecanoyl-CoA <=> trans-Dec-2-enoyl-CoA + H2O (R04744, EC 4.2.1.17). Catalysed by enoyl-CoA hydratase: N2599_20545; 3-hydroxyacyl-CoA dehydrogenase / enoyl-CoA hydratase / 3-hydroxybutyryl-CoA epimerase: N2599_00965.
(15) (S)-Hydroxydecanoyl-CoA <=> 3-Oxodecanoyl-CoA. Reaction R04743. No gene is listed for this step.
(16) 3-Oxodecanoyl-CoA <=> Octanoyl-CoA + Acetyl-CoA. Reaction R03778. No gene is listed for this step.
(17) Octanoyl-CoA => trans-Oct-2-enoyl-CoA. Octanoyl-CoA + FAD <=> trans-Oct-2-enoyl-CoA + FADH2 (R03777, EC 1.3.8.7). Catalysed by acyl-CoA dehydrogenase: N2599_17200, N2599_21005.
(18) trans-Oct-2-enoyl-CoA <=> (S)-3-Hydroxyoctanoyl-CoA. (S)-3-Hydroxyoctanoyl-CoA <=> trans-Oct-2-enoyl-CoA + H2O (R04746, EC 4.2.1.17). Catalysed by enoyl-CoA hydratase: N2599_20545; 3-hydroxyacyl-CoA dehydrogenase / enoyl-CoA hydratase / 3-hydroxybutyryl-CoA epimerase: N2599_00965.
(19) (S)-3-Hydroxyoctanoyl-CoA <=> 3-Oxooctanoyl-CoA. (S)-3-Hydroxyoctanoyl-CoA + NAD+ <=> 3-Oxooctanoyl-CoA + NADH + H+ (R04745, EC 1.1.1.35). Catalysed by 3-hydroxyacyl-CoA dehydrogenase / enoyl-CoA hydratase / 3-hydroxybutyryl-CoA epimerase: N2599_00965.
(20) 3-Oxooctanoyl-CoA <=> Hexanoyl-CoA + Acetyl-CoA. Reaction R04747. No gene is listed for this step.
(21) Hexanoyl-CoA => trans-Hex-2-enoyl-CoA. Hexanoyl-CoA + FAD <=> trans-Hex-2-enoyl-CoA + FADH2 (R04751, EC 1.3.8.1, 1.3.8.7). Catalysed by butyryl-CoA dehydrogenase: N2599_25450; acyl-CoA dehydrogenase: N2599_17200, N2599_21005.
(22) trans-Hex-2-enoyl-CoA <=> (S)-Hydroxyhexanoyl-CoA. (S)-Hydroxyhexanoyl-CoA <=> trans-Hex-2-enoyl-CoA + H2O (R04749, EC 4.2.1.17). Catalysed by enoyl-CoA hydratase: N2599_20545; 3-hydroxyacyl-CoA dehydrogenase / enoyl-CoA hydratase / 3-hydroxybutyryl-CoA epimerase: N2599_00965.
(23) (S)-Hydroxyhexanoyl-CoA <=> 3-Oxohexanoyl-CoA. (S)-Hydroxyhexanoyl-CoA + NAD+ <=> 3-Oxohexanoyl-CoA + NADH + H+ (R04748, EC 1.1.1.35). Catalysed by 3-hydroxyacyl-CoA dehydrogenase / enoyl-CoA hydratase / 3-hydroxybutyryl-CoA epimerase: N2599_00965.
(24) 3-Oxohexanoyl-CoA <=> Butanoyl-CoA + Acetyl-CoA. Acetyl-CoA + Butanoyl-CoA <=> CoA + 3-Oxohexanoyl-CoA (R01177, EC 2.3.1.9). Catalysed by acetyl-CoA C-acetyltransferase: N2599_00955, N2599_17340, N2599_25455.
(25) Butanoyl-CoA => Crotonoyl-CoA. Butanoyl-CoA + FAD <=> FADH2 + Crotonoyl-CoA (R01175, EC 1.3.8.1, 1.3.8.7). Catalysed by butyryl-CoA dehydrogenase: N2599_25450; acyl-CoA dehydrogenase: N2599_17200, N2599_21005.
(26) Crotonoyl-CoA <=> (S)-3-Hydroxybutanoyl-CoA. (S)-3-Hydroxybutanoyl-CoA <=> Crotonoyl-CoA + H2O (R03026, EC 4.2.1.17). Catalysed by enoyl-CoA hydratase: N2599_20545; 3-hydroxyacyl-CoA dehydrogenase / enoyl-CoA hydratase / 3-hydroxybutyryl-CoA epimerase: N2599_00965.
(27) (S)-3-Hydroxybutanoyl-CoA <=> Acetoacetyl-CoA. (S)-3-Hydroxybutanoyl-CoA + NAD+ <=> Acetoacetyl-CoA + NADH + H+ (R01975, EC 1.1.1.35). Catalysed by 3-hydroxyacyl-CoA dehydrogenase / enoyl-CoA hydratase / 3-hydroxybutyryl-CoA epimerase: N2599_00965.
(28) Acetoacetyl-CoA <=> Acetyl-CoA. 2 Acetyl-CoA <=> CoA + Acetoacetyl-CoA (R00238, EC 2.3.1.9). Catalysed by acetyl-CoA C-acetyltransferase: N2599_00955, N2599_17340, N2599_25455.

## Further reactions
* Hexadecanoic acid <=> Palmitoyl-CoA. ATP + Hexadecanoic acid + CoA <=> AMP + Palmitoyl-CoA + Diphosphate (R01280, EC 6.2.1.3). Catalysed by long-chain-fatty-acid---CoA ligase: N2599_00550, N2599_22345.
* (S)-3-Hydroxybutanoyl-CoA <=> (R)-3-Hydroxybutanoyl-CoA (R03276, EC 5.1.2.3). Catalysed by 3-hydroxyacyl-CoA dehydrogenase / enoyl-CoA hydratase / 3-hydroxybutyryl-CoA epimerase: N2599_00965.
* Glutaryl-CoA => Crotonoyl-CoA. Glutaryl-CoA + FAD <=> FADH2 + Crotonoyl-CoA + CO2 (R02487, EC 1.3.8.6). Catalysed by glutaryl-CoA dehydrogenase: N2599_24520, N2599_35505.
* Primary alcohol <=> Aldehyde. Primary alcohol + NAD+ <=> Aldehyde + NADH + H+ (R00623, EC 1.1.1.1). Catalysed by alcohol dehydrogenase: N2599_03315; S-(hydroxymethyl)glutathione dehydrogenase / alcohol dehydrogenase: N2599_08070, N2599_31065; alcohol dehydrogenase, propanol-preferring: N2599_03315, adhP (N2599_25940), N2599_26145.
* Aldehyde <=> Fatty acid. Aldehyde + NAD+ + H2O <=> Fatty acid + NADH + H+ (R00631, EC 1.2.1.3). Catalysed by aldehyde dehydrogenase (NAD+): N2599_27785.
* Oxidized rubredoxin => Reduced rubredoxin. 2 Reduced rubredoxin + NAD+ + H+ <=> 2 Oxidized rubredoxin + NADH (R02000, EC 1.18.1.3). Catalysed by 3-phenylpropionate/trans-cinnamate dioxygenase ferredoxin reductase component: N2599_04145, N2599_26890, N2599_35555, N2599_35575.

## Compounds on the reference map, across all species
CoA; Acetyl-CoA; Aldehyde; Butanoyl-CoA; Palmitoyl-CoA; Fatty acid; Primary alcohol; Acyl-carrier protein; Hexadecanoic acid; Acetoacetyl-CoA; Reduced rubredoxin; Oxidized rubredoxin; Glutarate; Hexadecanal; Glutaryl-CoA; Long-chain fatty acid; 1-Hexadecanol; Crotonoyl-CoA; (S)-3-Hydroxybutanoyl-CoA; Alkane; Lauroyl-CoA; Octanoyl-CoA; Tetradecanoyl-CoA; L-Palmitoylcarnitine; 2-trans-Dodecenoyl-CoA; omega-Hydroxy fatty acid; (R)-3-Hydroxybutanoyl-CoA; alpha-Hydroxy fatty acid; (S)-3-Hydroxyhexadecanoyl-CoA; 3-Oxopalmitoyl-CoA; (S)-3-Hydroxytetradecanoyl-CoA; 3-Oxotetradecanoyl-CoA; (S)-3-Hydroxydodecanoyl-CoA; 3-Oxododecanoyl-CoA; (S)-Hydroxydecanoyl-CoA; 3-Oxodecanoyl-CoA; (S)-3-Hydroxyoctanoyl-CoA; 3-Oxooctanoyl-CoA; (S)-Hydroxyhexanoyl-CoA; 3-Oxohexanoyl-CoA; Hexanoyl-CoA; trans-Hex-2-enoyl-CoA; trans-Hexadec-2-enoyl-CoA; trans-Tetradec-2-enoyl-CoA; Decanoyl-CoA; trans-Dec-2-enoyl-CoA; trans-Oct-2-enoyl-CoA; trans,cis-Lauro-2,6-dienoyl-CoA; cis,cis-3,6-Dodecadienoyl-CoA; Long-chain acyl-[acyl-carrier protein]

## Modules complete in this genome
* beta-Oxidation, acyl-CoA synthesis (M00086)

## Related pathways
* Citrate cycle (TCA cycle); Fatty acid biosynthesis; Glycerolipid metabolism; Glyoxylate and dicarboxylate metabolism; Butanoate metabolism
